# Phytohormone action > signalling peptides > NCRP (non-cysteine-rich-peptide) category > GLV/RGF/CLEL-peptide activity > RGF-precursor polypeptide

Organism: Oropetium thomaeum
Source: MapMan bin assignment (PLAZA 5.0)

Genes assigned to this bin (4):
Ot_Chr1_g18444, Ot_Chr6_g01856, Ot_Chr6_g12320, Ot_Chr6_g22817

Identifier: 11.10.1.8.1
Parent bin: Phytohormone action > signalling peptides > NCRP (non-cysteine-rich-peptide) category > GLV/RGF/CLEL-peptide activity
